L-homocysteine biosynthesis in Colletotrichum shisoi

Class: Amino-acid biosynthesis. Proteins placed by automatic annotation (unreviewed entries).

Sub-pathway: L-homocysteine from S-adenosyl-L-homocysteine
Step 1 of 1: adenosylhomocysteinase (EC 3.13.2.1). Genes: SAH1 (CSHISOI_01426, A0A5Q4C557)
  S-adenosyl-L-homocysteine + H2O = L-homocysteine + adenosine [RHEA:21708]
